Glutamine biosynthesis in Denitrobacterium detoxificans NPOH1

Genome GCF_001643775.1 (Actinomycetota); 6 of 6 orthologous groups present.

- GdhA, Glutamate dehydrogenase (COG0334; EC 1.4.1.2;EC 1.4.1.4): AAY81_RS05470 (WP_066664996.1, 443 aa)
  L-glutamate + NAD(+) + H2O = 2-oxoglutarate + NH4(+) + NADH + H(+); L-glutamate + NADP(+) + H2O = 2-oxoglutarate + NH4(+) + NADPH + H(+)
- GlnA, Glutamine synthetase (COG0174; EC 6.3.1.2): AAY81_RS04515 (WP_066661904.1, 445 aa)
  L-glutamate + NH4(+) + ATP = L-glutamine + ADP + phosphate + H(+)
- GltB1, Glutamate synthase domain 1 (COG0067; EC 1.4.1.13): AAY81_RS07660 (WP_205630819.1, 1568 aa)
  2 L-glutamate + NADP(+) = L-glutamine + 2-oxoglutarate + NADPH + H(+)
- GltB2, Glutamate synthase domain 2 (COG0069; EC 1.4.1.13): AAY81_RS07660 (WP_205630819.1, 1568 aa)
  2 L-glutamate + NADP(+) = L-glutamine + 2-oxoglutarate + NADPH + H(+)
- GltB3, Glutamate synthase domain 3 (COG0070; EC 1.4.1.13): AAY81_RS07660 (WP_205630819.1, 1568 aa)
  2 L-glutamate + NADP(+) = L-glutamine + 2-oxoglutarate + NADPH + H(+)
- GltD, NADPH-dependent glutamate synthase small chain (COG0493; EC 1.4.1.13): AAY81_RS02425 (WP_066660969.1, 613 aa), AAY81_RS07395 (WP_066663350.1, 741 aa), AAY81_RS07655 (WP_066663502.1, 480 aa)
  2 L-glutamate + NADP(+) = L-glutamine + 2-oxoglutarate + NADPH + H(+)
